Organism: Xenopus tropicalis

Inferred computationally, by protein orthology, from the curated human pathway; names of forms and residue numbers follow that pathway's proteins.

Steps in order:

(1) Cargo Recognition And Sorting
Reaction: ESCRT-I [endosome membrane] + ESCRT-0/Cargo Complex [endosome membrane] → ESCRT-I/Cargo Complex [endosome membrane] + ESCRT-0 [cytosol]
Where:
  ESCRT-I = complex of VPS28, VPS37, Ghost homologue of TSG101, UBAP1
  VPS37 = any of VPS37A, VPS37B, VPS37D
  ESCRT-0/Cargo Complex = complex of Ubiquinated and PIP3 Endosmal Membrane Bound Cargo, ESCRT-0
  Ubiquinated and PIP3 Endosmal Membrane Bound Cargo = complex of ubiquitin, PIP3
  ubiquitin = any of rps27a(1-76), ubc, uba52
  PIP3 = 1-phosphatidyl-1D-myo-inositol 3,4,5-trisphosphate(7-)
  ESCRT-0 = complex of STAM, HGS
  STAM = any of STAM, STAM2
  ESCRT-I/Cargo Complex = complex of ESCRT-I, Ubiquinated and PIP3 Endosmal Membrane Bound Cargo
Evidence (PubMed): 19345195, 14624836, 15218037
Followed by: step 2

(2) Cargo Sequestration
Reaction: ESCRT-I/Cargo Complex [endosome membrane] + ESCRT-II [cytosol] → ESCRT-I [endosome membrane] + ESCRT-II/Cargo Complex [endosome membrane]
Where:
  ESCRT-II = complex of VPS36, SNF8, 2 VPS25
  ESCRT-II/Cargo Complex = complex of Ubiquinated and PIP3 Endosmal Membrane Bound Cargo, ESCRT-II
Evidence (PubMed): 19345195, 21757351, 15218037
Followed by: step 3

(3) MVB Vesicle Formation
Reaction: ESCRT-II/Cargo Complex [endosome membrane] + ESCRT-III [cytosol] → ESCRT-III/Cargo Complex [endosome membrane] + ESCRT-II [cytosol]
Where:
  ESCRT-III = complex of CHMP3, CHMP6, CHMP4, CHMP2, Ghost homologue of CHMP7
  CHMP4 = any of CHMP4B, CHMP4C
  CHMP2 = any of CHMP2A, CHMP2B
  ESCRT-III/Cargo Complex = complex of Ubiquinated and PIP3 Endosmal Membrane Bound Cargo, ESCRT-III
Evidence (PubMed): 16973552, 16371348, 19345195

Members (20): chmp2a, chmp2b, chmp3, chmp4b, chmp4c, chmp6, hgs, rps27a, snf8, stam, stam2, uba52, ubap1, ubc, vps25, vps28, vps36, vps37a, vps37b, vps37d

Pathway: Endosomal Sorting Complex Required For Transport (ESCRT)
Reactome R-XTR-917729; GO: endosomal transport (GO:0016197)

Part of: Membrane Trafficking

Evidence (PubMed): 19345195, 17450176, 17988873